# Fructose and mannose metabolism - Leptotrichia rugosa
KEGG pathway lrug00051
Organism: Leptotrichia rugosa (Prokaryotes > Bacteria > Fusobacteriota > Leptotrichia)
Derived from the reference map by orthology, which does not show that the pathway is active here.
Only part of this genome's gene assignments is listed here.
Class: Metabolism > Carbohydrate metabolism

[Reactions]
- GDP-mannose => GDP-4-dehydro-6-deoxy-D-mannose. GDP-mannose <=> GDP-4-dehydro-6-deoxy-D-mannose + H2O (R00888, EC 4.2.1.47). Catalysed by GDPmannose 4,6-dehydratase: gmd (AB8B22_00170).
- D-Fructose => D-Fructose 6-phosphate. ATP + D-Fructose <=> ADP + D-Fructose 6-phosphate (R00760, EC 2.7.1.4). Catalysed by fructokinase: AB8B22_02605.
- D-Fructose 6-phosphate => D-Fructose 1,6-bisphosphate. ATP + D-Fructose 6-phosphate <=> ADP + D-Fructose 1,6-bisphosphate (R00756, EC 2.7.1.11). Catalysed by 6-phosphofructokinase 1: pfkA (AB8B22_05835).
- D-Glyceraldehyde 3-phosphate <=> Glycerone phosphate (R01015, EC 5.3.1.1). Catalysed by triosephosphate isomerase (TIM): tpiA (AB8B22_03295).
- D-Fructose 1-phosphate => D-Fructose 1,6-bisphosphate. ATP + D-Fructose 1-phosphate <=> ADP + D-Fructose 1,6-bisphosphate (R13203, EC 2.7.1.56). Catalysed by 1-phosphofructokinase: pfkB (AB8B22_07600).
- D-Mannose => D-Mannose 6-phosphate. Protein N(pi)-phospho-L-histidine + D-Mannose <=> Protein histidine + D-Mannose 6-phosphate (R02630, EC 2.7.1.191). Catalysed by mannose PTS system EIID component: manZ (AB8B22_10715).
- D-Allose 6-phosphate <=> D-Allulose 6-phosphate (R09030, EC 5.3.1.6). Catalysed by ribose 5-phosphate isomerase B: rpiB (AB8B22_05085).

[Modules complete in this genome]
- GDP-D-Rha biosynthesis, GDP-Man => GDP-D-Rha (M01018)
